Na+-translocating Fd:NADH oxidoreductase in Alloyangia pacifica YSBP01

Genome GCF_003111685.1 (Alphaproteobacteria); 1 of 6 orthologous groups present.

- RnfB, Na+-translocating ferredoxin:NAD+ oxidoreductase RNF, RnfB subunit (COG2878; EC 7.2.1.2): CEW88_RS02685 (WP_108964565.1, 433 aa)
Not found in this genome: RnfA (COG4657), RnfC (COG4656), RnfD (COG4658), RnfE (COG4660), RnfG (COG4659)
